Glycolysis / Gluconeogenesis in Actinomadura rubrobrunea NBRC 15275
Subsystem of EMBL GEMs Actinomadura rubrobrunea NBRC 15275, a genome-scale metabolic model of Actinomadura rubrobrunea NBRC 15275. It holds 18 reactions and 35 genes.
The model file names no subsystems; reactions are grouped by the subsystem or pathway that their identifiers have in BiGG, VMH, KEGG or MetaCyc, so a group may be only a fragment of its pathway.

reaction | equation | compartment | EC | gene rule | PMID
ALCD2y: Alcohol dehydrogenase (ethanol, NADP) | Ethanol + NADP+ <-> Acetaldehyde + H+ + NADPH | cytosol | 1.1.1.1, 1.1.1.184, 1.1.1.2 | WP_067914385.1 or WP_067915205.1 or WP_067916041.1 | -
ENO: Enolase | D-Glycerate 2-phosphate <-> H2O + Phosphoenolpyruvate | cytosol | 4.2.1.11 | WP_067918317.1 | -
PYK: Pyruvate kinase | ADP + H+ + Phosphoenolpyruvate -> ATP + Pyruvate | cytosol | 2.7.1.40 | WP_067910933.1 or WP_067916262.1 | -
G6PI3: Glucose 6 phosphate isomerase | Beta D glucose 6 phosphate <-> D-Fructose 6-phosphate | cytosol | 5.3.1.9 | WP_067908316.1 | -
PFK: Phosphofructokinase | ATP + D-Fructose 6-phosphate -> ADP + D-Fructose 1,6-bisphosphate + H+ | cytosol | 2.7.1.11 | WP_067909002.1 and WP_067918265.1 | -
FBA: Fructose-bisphosphate aldolase | D-Fructose 1,6-bisphosphate <-> Dihydroxyacetone phosphate + Glyceraldehyde 3-phosphate | cytosol | 4.1.2.13 | WP_067907260.1 or WP_067909261.1 | -
TPI: Triose-phosphate isomerase | Dihydroxyacetone phosphate <-> Glyceraldehyde 3-phosphate | cytosol | 5.3.1.1 | WP_067908376.1 or WP_067908379.1 | -
GAPD: Glyceraldehyde-3-phosphate dehydrogenase | Glyceraldehyde 3-phosphate + NAD+ + Phosphate <-> 3-Phospho-D-glyceroyl phosphate + H+ + NADH | cytosol | 1.2.1.59 | WP_067908382.1 | -
PGK: Phosphoglycerate kinase | 3-Phospho-D-glycerate + ATP <-> 3-Phospho-D-glyceroyl phosphate + ADP | cytosol | 2.7.2.3 | WP_067908379.1 | -
FBP: Fructose-bisphosphatase | D-Fructose 1,6-bisphosphate + H2O -> D-Fructose 6-phosphate + Phosphate | cytosol | 3.1.3.11 | WP_067916551.1 or WP_067917240.1 | -
PGI: Glucose-6-phosphate isomerase | D-Glucose 6-phosphate <-> D-Fructose 6-phosphate | cytosol | 5.3.1.9 | WP_067908316.1 or WP_067913074.1 or WP_067915219.1 | -
GCCc: Glycine-cleavage complex | NAD+ + Dihydrolipolprotein -> H+ + NADH + Lipoylprotein | cytosol | 1.8.1.4 | WP_067906634.1 and WP_067907598.1 | -
HEX1: Hexokinase (D-glucose:ATP) | ATP + D-Glucose -> ADP + D-Glucose 6-phosphate + H+ | cytosol | 2.7.1.2 | WP_067910141.1 or WP_067914761.1 or WP_067915921.1 or WP_067916423.1 or WP_067916671.1 or WP_067918086.1 | -
PEPCK_re: PEPCK re | GTP + Oxaloacetate -> CO2 + GDP + Phosphoenolpyruvate | cytosol | 4.1.1.32 | WP_083951761.1 | -
PGM: Phosphoglycerate mutase | D-Glycerate 2-phosphate <-> 3-Phospho-D-glycerate | cytosol | 5.4.2.12 | WP_067910356.1 or WP_067917407.1 or WP_067918010.1 or WP_083950906.1 or WP_083951465.1 | -
GLBRAN2: 1,4-alpha-glucan branching enzyme (glycogen -> bglycogen) | Glycogen -> Branching glycogen | cytosol | 2.4.1.18 | WP_067906937.1 | -
GLDBRAN2: Glycogen debranching enzyme (bglycogen -> glycogen) | Branching glycogen -> Glycogen | cytosol | 2.4.1.18 | WP_083951268.1 | -
GLCP: Glycogen phosphorylase | Glycogen + Phosphate -> D-Glucose 1-phosphate | cytosol | - | WP_067906929.1 or WP_067906937.1 | -